Organism: Panicum hallii
Source: PhalliiCyc enzyme list, placed on PMN pathways by enzyme name (computationally predicted pathway/genome database)

Steps:
1. CMP-3-deoxy-β-D-manno-octulosonate + lipid IVA (E. coli) => α-Kdo-(2→6)-lipid IVA (E. coli) + CMP + H+ (EC 2.4.99.12)
   enzyme: 3-deoxy-D-manno-octulosonic acid transferase, encoded by Pahal.5G083700
2. CMP-3-deoxy-β-D-manno-octulosonate + α-Kdo-(2→6)-lipid IVA (E. coli) => α-Kdo-(2->4)-α-Kdo-(2->6)-lipid IVA (E. coli) + CMP + H+ (EC 2.4.99.13)
   enzyme: KDO transferase, encoded by Pahal.5G083700

Genes (1): Pahal.5G083700

Pathway name: Kdo transfer to lipid IVA I

Identifier: KDOSYN-PWY
Pathway class: Kdo Transfer to Lipid IVA
Linked pathways: lipid A disaccharide (E. coli) -> lipid IVA biosynthesis; α-Kdo-(2->4)-α-Kdo-(2->6)-lipid IVA (E. coli) -> (Kdo)2-lipid A biosynthesis (E. coli); CMP-3-deoxy-β-D-manno-octulosonate -> CMP-3-deoxy-D-manno-octulosonate biosynthesis; lipid IVA (E. coli) -> lipid IVA biosynthesis
Evidence in the reference record: experimental
